Pentose and glucuronate interconversion in Pseudonocardia kunmingensis

Class: Carbohydrate metabolism. Proteins placed by automatic annotation (unreviewed entries).

Member: mannonate dehydratase (EC 4.2.1.8). Genes: FB558_7225 (A0A543D4D7), FB558_3373 (A0A543DNE6)
  D-mannonate = 2-dehydro-3-deoxy-D-gluconate + H2O [RHEA:20097]
